Organism: Nocardioides silvaticus. Proteins placed by automatic annotation (unreviewed entries).

Sub-pathway: D-glyceraldehyde 3-phosphate and beta-D-fructose 6-phosphate from D-ribose 5-phosphate and D-xylulose 5-phosphate (non-oxidative stage)
Step 2 of 3: transaldolase (EC 2.2.1.2). Genes: tal (DJ010_07035, A0A316TKM3)
  D-sedoheptulose 7-phosphate + D-glyceraldehyde 3-phosphate = D-erythrose 4-phosphate + beta-D-fructose 6-phosphate [RHEA:17053]

Sub-pathway: D-ribulose 5-phosphate from D-glucose 6-phosphate (oxidative stage)
Step 1 of 3: glucose-6-phosphate dehydrogenase (NADP(+)) (EC 1.1.1.49); glucose-6-phosphate dehydrogenase [NAD(P)(+)] (EC 1.1.1.363). Genes: zwf (DJ010_20840, A0A316TB53), zwf (DJ010_03495, A0A316TRZ8)
  D-glucose 6-phosphate + NADP(+) = 6-phospho-D-glucono-1,5-lactone + NADPH + H(+) [RHEA:15841]
Step 2 of 3: 6-phosphogluconolactonase (EC 3.1.1.31). Genes: pgl (DJ010_07025, A0A316TJ62)
  6-phospho-D-glucono-1,5-lactone + H2O = 6-phospho-D-gluconate + H(+) [RHEA:12556]

Pathway: pentose phosphate pathway (carbohydrate degradation) in Nocardioides silvaticus.
